One subsystem of Gut microbiome atlas model msp_0320, a genome-scale metabolic model of unclassified Prevotella (metagenomic species pangenome msp_0320): 49 reactions.
The model file names no subsystems; reactions are grouped by the subsystem or pathway that their identifiers have in BiGG, VMH, KEGG or MetaCyc, so a group may be only a fragment of its pathway.

1. rxn00107, EC 2.7.4.6
   ATP + 2'-Deoxy-5-hydroxymethylcytidine-5'-diphosphate ⇌ ADP + 2'-Deoxy-5-hydroxymethylcytidine-5'-triphosphate  (cytosol)

2. ATP:nucleoside-diphosphate phosphatransferase, EC 2.7.4.6
   ATP + UDP ⇌ ADP + UTP  (cytosol)

3. UTP:cytidine 5'-phosphotransferase, EC 2.7.1.48
   UTP + Cytidine → UDP + CMP  (cytosol)

4. UTP:ammonia ligase(ADP-forming), EC 6.3.4.2
   ATP + NH3 + UTP ⇌ ADP + Phosphate + CTP + 2 H+  (cytosol)

5. ATP:nucleoside-diphosphate phosphatransferase, EC 2.7.4.6
   ATP + CDP ⇌ ADP + CTP  (cytosol)

6. UTP:ammonia ligase(ADP-forming), EC 6.3.4.2
   H2O + ATP + L-Glutamine + UTP → ADP + Phosphate + L-Glutamate + CTP + 2 H+  (cytosol)

7. UTP:uridine 5'-phosphotransferase, EC 2.7.1.48
   UTP + Uridine → UDP + UMP  (cytosol)

8. ATP:nucleoside-phosphate phosphotransferase, EC 2.7.4.4, 2.7.4.14, 2.7.4.22, 2.7.4.-
   ATP + UMP ⇌ ADP + UDP  (cytosol)

9. Uridine 5'-monophosphate phosphohydrolase, EC 3.1.3.5, 3.1.3.5
   H2O + UMP → Phosphate + H+ + Uridine  (cytosol)

10. ATP:uridine 5'-phosphotransferase, EC 2.7.1.48
   ATP + Uridine → ADP + UMP  (cytosol)

11. Orotidine-5'-phosphate carboxy-lyase, EC 4.1.1.23
   H+ + Orotidylic acid ⇌ CO2 + UMP  (cytosol)

12. GTP:uridine 5'-phosphotransferase, EC 2.7.1.48
   GTP + Uridine → GDP + UMP  (cytosol)

13. ITP:uridine 5'-phosphotransferase, EC 2.7.1.48
   ITP + Uridine → IDP + UMP  (cytosol)

14. Uridine ribohydrolase, EC 3.2.2.3, 3.2.2.8
   H2O + Uridine ⇌ Uracil + D-Ribose  (cytosol)

15. UMP:pyrophosphate phosphoribosyltransferase, EC 2.4.2.9
   Uracil + PRPP → PPi + UMP  (cytosol)

16. 5,6-Dihydrouracil:NAD+ oxidoreductase, EC 1.3.1.1
   NADH + H+ + Uracil → NAD + Hydrouracil  (cytosol)

17. Uridine:orthophosphate ribosyltransferase, EC 2.4.2.2, 2.4.2.3
   Phosphate + H+ + Uridine ⇌ Uracil + Ribose 1-phosphate  (cytosol)

18. deoxyuridine:orthophosphate 2-deoxy-D-ribosyltransferase, EC 2.4.2.1, 2.4.2.4, 2.4.2.23, 2.4.2.2
   Phosphate + H+ + Deoxyuridine ⇌ Uracil + deoxyribose-1-phosphate  (cytosol)

19. dGTP:uridine 5'-phosphotransferase, EC 2.7.1.48
   dGTP + Uridine → UMP + dGDP  (cytosol)

20. dUTP:uridine 5'-phosphotransferase, EC 2.7.1.48
   Uridine + dUTP → UMP + dUDP  (cytosol)

21. ATP:dTMP phosphotransferase, EC 2.7.4.4, 2.7.4.9
   ATP + dUMP ⇌ ADP + dUDP  (cytosol)

22. ATP:nucleoside-diphosphate phosphatransferase, EC 2.7.4.6
   ATP + dUDP ⇌ ADP + dUTP  (cytosol)

23. dUTP nucleotidohydrolase, EC 3.6.1.19, 3.6.1.23
   H2O + dUTP → PPi + dUMP  (cytosol)

24. 5'-nucleotidase (dUMP), EC 3.1.3.5, 3.1.3.5
   H2O + dUMP → Phosphate + H+ + Deoxyuridine  (cytosol)

25. ATP:deoxyuridine 5'-phosphotransferase, EC 2.7.1.21
   ATP + Deoxyuridine → ADP + dUMP  (cytosol)

26. dUTP:cytidine 5'-phosphotransferase, EC 2.7.1.48
   dUTP + Cytidine → CMP + dUDP  (cytosol)

27. Ribonucleotide reductase: UTP, EC 1.17.4.2
   UTP + trdrd → H2O + dUTP + trdox  (cytosol)

28. Cytidine-5'-monophosphate phosphoribo(deoxyribo)hydrolase, EC 3.2.2.10
   H2O + CMP ⇌ ribose-5-phosphate + Cytosine  (cytosol)

29. Cytidine-5'-monophosphate phosphohydrolase, EC 3.1.3.5, 3.1.3.5
   H2O + CMP → Phosphate + H+ + Cytidine  (cytosol)

30. ATP:cytidine 5'-phosphotransferase, EC 2.7.1.48
   ATP + Cytidine → ADP + CMP  (cytosol)

31. GTP:cytidine 5'-phosphotransferase, EC 2.7.1.48
   GTP + Cytidine → GDP + CMP  (cytosol)

32. ITP:cytidine 5'-phosphotransferase, EC 2.7.1.48
   ITP + Cytidine → CMP + IDP  (cytosol)

33. Cytidine aminohydrolase, EC 3.5.4.5
   H2O + H+ + Cytidine → NH3 + Uridine  (cytosol)

34. dGTP:cytidine 5'-phosphotransferase, EC 2.7.1.48
   dGTP + Cytidine → CMP + dGDP  (cytosol)

35. ATP:CMP phosphotransferase, EC 2.7.4.14
   ATP + CMP ⇌ ADP + CDP  (cytosol)

36. Carbon-dioxide:L-glutamine amido-ligase (ADP-forming,, EC 6.3.5.5
   H2O + 2 ATP + L-Glutamine + H2CO3 → 2 ADP + Phosphate + L-Glutamate + H+ + Carbamoylphosphate  (cytosol)

37. Carbamoyl-phosphate:L-aspartate carbamoyltransferase, EC 2.1.3.2
   L-Aspartate + Carbamoylphosphate → Phosphate + 2 H+ + N-Carbamoyl-L-aspartate  (cytosol)

38. (S)-Dihydroorotate amidohydrolase, EC 3.5.2.3
   H2O + S-Dihydroorotate ⇌ H+ + N-Carbamoyl-L-aspartate  (cytosol)

39. 5,6-Dihydrothymine:NAD+ oxidoreductase, EC 1.3.1.1
   NADH + H+ + Thymine → NAD + Dihydrothymine  (cytosol)

40. (S)-Dihydroorotate:(acceptor) oxidoreductase, EC 1.3.1.14, 1.3.99.11, 1.3.3.2
   NADH + H+ + Orotate → NAD + S-Dihydroorotate  (cytosol)

41. Orotidine-5'-phosphate:pyrophosphate phosphoribosyltransferase, EC 2.4.2.10
   PRPP + Orotate → PPi + Orotidylic acid  (cytosol)

42. ATP:dTMP phosphotransferase, EC 2.7.4.12, 2.7.4.9
   ATP + dTMP ⇌ ADP + dTDP  (cytosol)

43. Deoxycytidine aminohydrolase, EC 3.5.4.14, 3.5.4.5
   H2O + H+ + Deoxycytidine → NH3 + Deoxyuridine  (cytosol)

44. 2',3'-Cyclic UMP 3'-nucleotidohydrolase, EC 3.1.4.16
   H2O + 2',3'-Cyclic UMP → 3'-UMP  (cytosol)

45. Uridine 3'-monophosphate phosphohydrolase, EC 3.1.3.6
   H2O + 3'-UMP → Phosphate + H+ + Uridine  (cytosol)

46. 2',3'-Cyclic CMP 3'-nucleotidohydrolase, EC 3.1.4.16
   H2O + 2',3'-Cyclic CMP → 3'-CMP  (cytosol)

47. Cytidine 3'-phosphate phosphohydrolase, EC 3.1.3.6
   H2O + 3'-CMP → Phosphate + H+ + Cytidine  (cytosol)

48. TRDR, EC 1.6.4.5, 1.8.1.9
   NADP + trdrd → NADPH + H+ + trdox  (cytosol)

49. 2'-Deoxyuridine 5'-diphosphate:oxidized-thioredoxin, EC 1.17.4.1
   UDP + trdrd → H2O + dUDP + trdox  (cytosol)

Subsystem: Pyrimidine metabolism